Organism: Vicia faba var. faba

Inferred computationally, by protein orthology, from the curated rice pathway; names of forms and residue numbers follow that pathway's proteins.

Steps:

Step 1. Arginine decarboxylase
Inputs: L-Arg
Outputs: CO2 + AGM
Location: cytosol
Catalysed by: Vfaba.Hedin2.R1.Ung029760, arginine decarboxylase activity (EC 4.1.1.19)
Where:
  L-Arg = L-argininium(1+)
  AGM = agmatinium(2+)
Leads on, in another pathway, to: Agmatine deiminase

Participating genes (1): Vfaba.Hedin2.R1.Ung029760

Name of the pathway: Putrescine biosynthesis I
Plant Reactome R-VFA-1119447; GO: obsolete putrescine biosynthetic process from arginine (GO:0033388)

Parent pathway: Amine and polyamine biosynthesis